EMBL GEMs Kerstersia gyiorum CG1: Alternate Carbon Metabolism
Organism: Kerstersia gyiorum CG1
63 reactions and 63 genes.
The model file names no subsystems; reactions are grouped by the subsystem or pathway that their identifiers have in BiGG, VMH, KEGG or MetaCyc, so a group may be only a fragment of its pathway.

1. 2hh24dd hydratase
   H2O + 2-Hydroxyhepta-2-4-dienedioate → 2,4-Dihydroxyhept-2-enedioate  (cytosol)
   Genes: hpaH [WP_068367510_1]

2. 2,4-dihydroxyhept-2-ene-1,7-dioic acid aldolase, EC 4.1.2.52
   2,4-Dihydroxyhept-2-enedioate → Pyruvate + Succinic semialdehyde  (cytosol)
   Genes: hpaI [WP_068367512_1] or (hpaI [WP_068367512_1] and ACEW7X_RS02435 [WP_068374444_1])

3. 2-dehydro-3-deoxy-6-phosphogalactonate aldolase, EC 4.1.2.55
   2-Dehydro-3-deoxy-D-galactonate 6-phosphate ⇌ Glyceraldehyde 3-phosphate + Pyruvate  (cytosol)
   Genes: ACEW7X_RS01465 [WP_068371344_1]

4. Methylisocitrate lyase, EC 4.1.3.30
   Methylisocitrate ⇌ Pyruvate + Succinate  (cytosol)
   Genes: WP_068366698.1 or ACEW7X_RS00970 [WP_068372649_1]

5. Propanoyl-CoA: succinate CoA-transferase, EC 2.8.3.1
   Propanoyl-CoA + Succinate → Propionate (n-C3:0) + Succinyl-CoA  (cytosol)
   Genes: WP_068369776.1

6. Acetate-CoA ligase (ADP-forming), EC 6.2.1.13
   ATP + CoA + Propionate (n-C3:0) → ADP + Phosphate + Propanoyl-CoA  (cytosol)
   Genes: WP_068371249.1

7. 2-methylcitrate synthase, EC 2.3.3.5
   H2O + Oxaloacetate + Propanoyl-CoA → 2-Methylcitrate + CoA + H+  (cytosol)
   Genes: prpC [WP_068366704_1]

8. 2-methylcitrate dehydratase, EC 4.2.1.79
   2-Methylcitrate → Cis-2-Methylaconitate + H2O  (cytosol)
   Genes: ACEW7X_RS13185 [WP_068366701_1]

9. 2-methylisocitrate dehydratase, EC 4.2.1.99
   Cis-2-Methylaconitate + H2O ⇌ Methylisocitrate  (cytosol)
   Genes: WP_068368893.1 or acnB [WP_068370621_1]

10. Phosphate acetyltransferase, EC 2.3.1.8
   Phosphate + Propanoyl-CoA → CoA + Propanoyl phosphate  (cytosol)

11. Propionate kinase, EC 2.7.2.15
   ADP + Propanoyl phosphate ⇌ ATP + Propionate (n-C3:0)  (cytosol)
   Genes: ACEW7X_RS09930 [WP_068369910_1]

12. 3-hydroxycinnamate hydroxylase, EC 1.14.13.127
   3-hydroxycinnamic acid + H+ + NADH + O2 → 2,3-dihydroxicinnamic acid + H2O + NAD+  (cytosol)

13. 2,3-dihydroxycinnamate 1,2-dioxygenase, EC 1.13.11.16
   2,3-dihydroxicinnamic acid + O2 → H+ + 2-hydroxy-6-ketononatrienedioate  (cytosol)
   Genes: WP_068370728.1

14. 2-hydroxy-6-ketononotrienedioate hydrolase, EC 3.7.1.14
   H2O + 2-hydroxy-6-ketononatrienedioate → Fumarate + H+ + 2-Oxopent-4-enoate  (cytosol)
   Genes: WP_068371037.1

15. 2-oxopent-4-enoate hydratase, EC 4.2.1.80
   H2O + 2-Oxopent-4-enoate → 4-Hydroxy-2-oxopentanoate  (cytosol)
   Genes: hpaH [WP_068367510_1] or WP_068373984.1 or ACEW7X_RS03255 [WP_068375160_1]

16. 4-hydroxy-2-oxopentanoate aldolase, EC 4.1.3.39
   4-Hydroxy-2-oxopentanoate → Acetaldehyde + Pyruvate  (cytosol)
   Genes: WP_068375071.1

17. Aldehyde dehydrogenase (acetaldehyde, NAD), EC 1.2.1.5
   Acetaldehyde + H2O + NAD+ → Acetate + 2 H+ + NADH  (cytosol)
   Genes: WP_068367717.1 or exaC [WP_068368929_1] or WP_068371494.1 or WP_068371693.1

18. Aldehyde dehydrogenase (acetaldehyde, NADP), EC 1.2.1.5
   Acetaldehyde + H2O + NADP+ → Acetate + 2 H+ + NADPH  (cytosol)
   Genes: exaC [WP_068368929_1]

19. 5-dehydro-D-gluconate reductase, EC 1.1.1.69
   5-Dehydro-D-gluconate + H+ + NADPH ⇌ D-Gluconate + NADP+  (cytosol)
   Genes: WP_068367379.1

20. Arabinose-5-phosphate isomerase, EC 5.3.1.13
   D-Ribulose 5-phosphate ⇌ D-Arabinose 5-phosphate  (cytosol)
   Genes: ACEW7X_RS01325 [WP_068371421_1]

21. N-acetylmuramate 6-phosphate hydrolase, EC 4.2.1.126
   N-acetylmuramate 6-phosphate + H2O → N-Acetyl-D-glucosamine 6-phosphate + D-Lactate  (cytosol)

22. Alcohol dehydrogenase (glycerol), EC 1.1.1.72
   D-Glyceraldehyde + H+ + NADH ⇌ Glycerol + NAD+  (cytosol)
   Genes: ACEW7X_RS02080 [WP_068371108_1]

23. Glycerol kinase, EC 2.7.1.30
   ATP + Glycerol → ADP + Glycerol 3-phosphate + H+  (cytosol)
   Genes: WP_068372849.1

24. Glycerol-3-phosphate dehydrogenase (NADP), EC 1.1.1.94
   Glycerol 3-phosphate + NADP+ ⇌ Dihydroxyacetone phosphate + H+ + NADPH  (cytosol)
   Genes: ACEW7X_RS01070 [WP_068371535_1]

25. Aldehyde dehydrogenase (phenylacetaldehyde, NAD), EC 1.2.1.5
   H2O + NAD+ + Phenylacetaldehyde ⇌ 2 H+ + NADH + Phenylacetic acid  (cytosol)
   Genes: WP_068372882.1

26. Phenylacetate-CoA ligase, EC 6.2.1.30
   ATP + CoA + Phenylacetic acid → AMP + Phenylacetyl-CoA + Diphosphate  (cytosol)
   Genes: WP_068371685.1 or WP_068373851.1

27. Ring 1,2-phenylacetyl-CoA epoxidase (NADPH)
   H+ + NADPH + O2 + Phenylacetyl-CoA → H2O + NADP+ + Ring 1,2-epoxyphenylacetyl-CoA  (cytosol)

28. Ring 1,2-epoxyphenylacetyl-CoA isomerase (oxepin-CoA forming)
   Ring 1,2-epoxyphenylacetyl-CoA ⇌ 2-oxepin-2(3H)-ylideneacetyl-CoA  (cytosol)
   Genes: WP_068371690.1

29. Oxepin-CoA hydrolase/ 3-oxo-5,6-dehydrosuberyl-CoA semialdehyde dehydrogenase (NADP+)
   2-oxepin-2(3H)-ylideneacetyl-CoA + 2 H2O + NADP+ → 3-oxo-5,6-dehydrosuberyl-CoA + 2 H+ + NADPH  (cytosol)
   Genes: WP_068371730.1

30. 3-oxo-5,6-dehydrosuberyl-CoA thiolase, EC 2.3.1.223
   3-oxo-5,6-dehydrosuberyl-CoA + CoA → 2,3-dehydroadipyl-CoA + Acetyl-CoA  (cytosol)
   Genes: WP_068371690.1 and WP_068371713.1

31. 2,3-dehydroadipyl-CoA hydratase, EC 4.2.1.17
   2,3-dehydroadipyl-CoA + H2O ⇌ (3S)-3-Hydroxyadipyl-CoA  (cytosol)
   Genes: ACEW7X_RS07080 [WP_068368342_1] or WP_068371068.1

32. 3-hydroxyadipyl-CoA dehydrogenase (NAD+), EC 1.1.1.35
   (3S)-3-Hydroxyadipyl-CoA + NAD+ ⇌ H+ + NADH + 3-Oxoadipyl-CoA  (cytosol)
   Genes: WP_068369533.1

33. Aldehyde dehydrogenase (propanal, NADP)
   H2O + NADP+ + Propanal → 2 H+ + NADPH + Propionate (n-C3:0)  (cytosol)
   Genes: exaC [WP_068368929_1]

34. Aldehyde dehydrogenase (butanal, NAD)
   Butanal + H2O + NAD+ → Butyrate (n-C4:0) + 2 H+ + NADH  (cytosol)
   Genes: WP_068371494.1

35. L-fucose isomerase, EC 5.3.1.3
   D Arabinose ⇌ D-Ribulose  (cytosol)
   Genes: WP_068374177.1

36. 3,5-cyclic-nucleotide phosphodiesterase
   H2O + Cyclic diguanosine monophosphate → H+ + 5-Phosphoguanylyl(3->5)guanosine  (cytosol)
   Genes: WP_068367332.1 or WP_068370199.1 or WP_068371584.1 or WP_068371838.1 or ACEW7X_RS00935 [WP_068372664_1]

37. 2,3-diaminopropionate amonnia lyase, EC 4.3.1.15
   2,3-diaminopropionate + H2O → 2 Ammonium + Pyruvate  (cytosol)
   Genes: WP_068367411.1

38. Glycerol-2-phosphate phosphatase, EC 3.1.3.19
   Glycerol 2-phosphate + H2O → Glycerol + Phosphate  (cytosol)
   Genes: ACEW7X_RS13985 [WP_068367759_1] or ACEW7X_RS11805 [WP_068370353_1]

39. Galactarate dehydratase, EC 4.2.1.42
   D-Galactarate → 5-Dehydro-4-deoxy-D-glucarate + H2O  (cytosol)

40. 5-dehydro-4-deoxyglucarate aldolase, EC 4.1.2.20
   5-Dehydro-4-deoxy-D-glucarate → 2-Hydroxy-3-oxopropanoate + Pyruvate  (cytosol)
   Genes: ACEW7X_RS02435 [WP_068374444_1]

41. Tartronate semialdehyde reductase, EC 1.1.1.60
   2-Hydroxy-3-oxopropanoate + H+ + NADH ⇌ (R)-Glycerate + NAD+  (cytosol)
   Genes: WP_068371192.1

42. Galactonate dehydratase, EC 4.2.1.6
   D-Galactonate → 2-Dehydro-3-deoxy-D-galactonate + H2O  (cytosol)
   Genes: WP_068371341.1 or ACEW7X_RS01465 [WP_068371344_1]

43. 2-dehydro-3-deoxygalactonokinase, EC 2.7.1.58
   2-Dehydro-3-deoxy-D-galactonate + ATP → 2-Dehydro-3-deoxy-D-galactonate 6-phosphate + ADP + H+  (cytosol)
   Genes: WP_068371604.1

44. Hydroxypyruvate reductase (NADH), EC 1.1.1.81
   H+ + Hydroxypyruvate + NADH → (R)-Glycerate + NAD+  (cytosol)
   Genes: WP_068371316.1 or WP_068375410.1

45. Hydroxypyruvate reductase (NADPH), EC 1.1.1.81
   H+ + Hydroxypyruvate + NADPH → (R)-Glycerate + NADP+  (cytosol)
   Genes: WP_068371316.1 or WP_068375410.1

46. Ketoinositol reductase
   Myo-Inositol + NADP+ ⇌ H+ + NADPH + 2-Inosose  (cytosol)

47. Lactaldehyde dehydrogenase, EC 1.2.1.22
   H2O + L-Lactaldehyde + NAD+ → 2 H+ + L-Lactate + NADH  (cytosol)
   Genes: exaC [WP_068368929_1] or ACEW7X_RS02080 [WP_068371108_1] or WP_068371494.1

48. Lacaldehyde reductase (S-propane-1,2-diol forming), EC 1.1.1.77
   H+ + L-Lactaldehyde + NADH ⇌ (S)-Propane-1,2-diol + NAD+  (cytosol)

49. Malate decarboxylating oxidoreductase (decarboxylating), EC 1.1.1.83
   D-Malate + NAD+ → CO2 + NADH + Pyruvate  (cytosol)
   Genes: WP_068368211.1

50. Phosphoglycolate phosphatase, EC 3.1.3.18
   2-Phosphoglycolate + H2O → Glycolate + Phosphate  (cytosol)
   Genes: ACEW7X_RS13440 [WP_068366808_1] or WP_068367403.1 or WP_068367894.1

51. Phosphoglucomutase, EC 5.4.2.5
   D-Glucose 1-phosphate ⇌ D-Glucose 6-phosphate  (cytosol)

52. Phosphomannomutase, EC 5.4.2.8
   D-Mannose 1-phosphate ⇌ D-Mannose 6-phosphate  (cytosol)
   Genes: WP_068375228.1

53. Phenylpropanoate Dioxygenase, EC 1.14.12.19
   H+ + NADH + O2 + Phenylpropanoate → Cis-3-(3-carboxyethyl)-3,5-cyclohexadiene-1,2-diol + NAD+  (cytosol)
   Genes: hcaE [WP_068370714_1] and WP_068370717.1 and hcaC [WP_068370720_1] and WP_068370726.1

54. 2,3-dihydroxyphenylpropionate dehydrogenase, EC 1.3.1.87
   Cis-3-(3-carboxyethyl)-3,5-cyclohexadiene-1,2-diol + NAD+ → 3-(2,3-Dihydroxyphenyl)propanoate + H+ + NADH  (cytosol)
   Genes: hcaB [WP_068370723_1]

55. 2,3-dihydroxypheylpropionate 1,2-dioxygenase, EC 1.13.11.16
   3-(2,3-Dihydroxyphenyl)propanoate + O2 → H+ + 2-Hydroxy-6-oxonona-2,4-diene-1,9-dioate  (cytosol)
   Genes: WP_068370728.1

56. 2-hydroxy-6-ketonona-2,4-dienedioic acid hydrolase, EC 3.7.1.14
   H2O + 2-Hydroxy-6-oxonona-2,4-diene-1,9-dioate → H+ + 2-Oxopent-4-enoate + Succinate  (cytosol)
   Genes: WP_068371037.1

57. Taurine dioxygenase, EC 1.14.11.17
   2-Oxoglutarate + O2 + Taurine → Aminoacetaldehyde + CO2 + H+ + Sulfite + Succinate  (cytosol)
   Genes: ACEW7X_RS15315 [WP_083969380_1]

58. Trehalose-phosphatase, EC 3.1.3.12
   H2O + Alpha,alpha'-Trehalose 6-phosphate → Phosphate + Trehalose  (cytosol)
   Genes: ACEW7X_RS09930 [WP_068369910_1]

59. Alpha,alpha-trehalase, EC 3.2.1.28
   H2O + Trehalose → 2 D-Glucose  (cytosol)

60. UDPglucose 4-epimerase, EC 5.1.3.2
   UDPglucose ⇌ UDPgalactose  (cytosol)
   Genes: ACEW7X_RS15720 [WP_068367588_1]

61. 3-methyl-2-oxopentanoate dehydrogenase (ferredoxin)
   (S)-3-Methyl-2-oxopentanoate + CoA + Ferredoxin (oxidized form 4:2) ⇌ CO2 + H+ + 2-Methylbutanoyl-CoA + Ferredoxin (reduced form 4:2)  (cytosol)

62. Formyl-CoA Transferase, EC 2.8.3.16
   Formyl-CoA + Oxalate ⇌ Formate + Oxalyl-CoA  (cytosol)
   Genes: ACEW7X_RS05620 [WP_068369451_1]

63. Oxalyl-CoA decarboxylase, EC 4.1.1.8
   H+ + Oxalyl-CoA → CO2 + Formyl-CoA  (cytosol)